3-deoxy-D-manno-octulosonate biosynthesis in Dialister succinatiphilus YIT 11850

Class: Carbohydrate biosynthesis. Proteins placed by automatic annotation (unreviewed entries).

Sub-pathway: 3-deoxy-D-manno-octulosonate from D-ribulose 5-phosphate
Step 2 of 3: 3-deoxy-8-phosphooctulonate synthase (EC 2.5.1.55). Genes: kdsA (HMPREF9453_01960, H1D2X2)
  D-arabinose 5-phosphate + phosphoenolpyruvate + H2O = 3-deoxy-alpha-D-manno-2-octulosonate-8-phosphate + phosphate [RHEA:14053]
